Hormone signaling - Plasmodium knowlesi
KEGG pathway pkn04081
Organism: Plasmodium knowlesi (Eukaryotes > Protists > Alveolates > Apicomplexans)
Derived from the reference map by orthology, which does not show that the pathway is active here.
Class: Environmental Information Processing > Signaling molecules and interaction

Interactions and regulation (reference wiring, genes placed by orthology)
  3',5'-Cyclic GMP activates PKNH_0423200.
  3',5'-Cyclic AMP activates PKNH_0733500.

Genes
  PKNH_0733500 (7320075): cAMP-dependent protein kinase catalytic subunit, putative [K04345; EC 2.7.11.11]
  PKNH_0423200 (7322625): cGMP-dependent protein kinase, putative [K07376; EC 2.7.11.12]
